AGORA2 Citrobacter freundii FDAARGOS 73: Valine, leucine, and isoleucine metabolism
Organism: Citrobacter freundii FDAARGOS 73
31 reactions and 29 genes.

- (R)-2,3-Dihydroxy-3-methylpentanoate + Nicotinamide adenine dinucleotide phosphate <-> (R)-3-Hydroxy-3-methyl-2-oxopentanoate + proton + Nicotinamide adenine dinucleotide phosphate - reduced in the cytosol. (R)-2,3-Dihydroxy-3-methylpentanoate:NADP+ oxidoreductase (EC 1.1.1.86), encoded by Citrobacter_freundii_FDAARGOS_73__.RAST.CDS.4353.
- (S)-2-Aceto-2-hydroxybutanoate <-> (R)-3-Hydroxy-3-methyl-2-oxopentanoate in the cytosol. (S)-2-Aceto-2-hydroxybutanoate isomerase (EC 1.1.1.86, 5.4.99.3), encoded by Citrobacter_freundii_FDAARGOS_73__.RAST.CDS.4353.
- 2 isobutyryl-CoA(4-) + O2 -> 2 2-Methylprop-2-enoyl-CoA + 2 Water in the cytosol. acyl-CoA dehydrogenase (Isobutiryl-CoA) (EC 1.3.8.1), encoded by Citrobacter_freundii_FDAARGOS_73__.RAST.CDS.319.
- (R)-2,3-Dihydroxy-3-methylbutanoate -> 3-methyl-2-oxobutanoate + Water in the cytosol. dihydroxy-acid dehydratase (2,3-dihydroxy-3-methylbutanoate) (EC 4.2.1.9), encoded by Citrobacter_freundii_FDAARGOS_73__.RAST.CDS.4349.
- 3-Carboxy-3-hydroxy-4-methylpentanoate + Coenzyme A + proton <-> 3-methyl-2-oxobutanoate + Acetyl-CoA + Water in the cytosol. 3-methyl-2-oxobutanoate synthase (EC 2.3.3.13, 4.1.3.12), encoded by Citrobacter_freundii_FDAARGOS_73__.RAST.CDS.174.
- 2-Oxoglutarate + L-valine <-> 3-methyl-2-oxobutanoate + L-glutamate in the cytosol. Valine Transaminase (EC 2.6.1.42, 2.6.1.6), encoded by Citrobacter_freundii_FDAARGOS_73__.RAST.CDS.4348.
- Pyruvate + L-valine <-> 3-methyl-2-oxobutanoate + L-alanine in the cytosol. Valine-pyruvate aminotransferase, reversible (EC 2.6.1.66), encoded by Citrobacter_freundii_FDAARGOS_73__.RAST.CDS.4151.
- 2-Oxoglutarate + L-isoleucine <-> 3-methyl-2-oxopentanoate + L-glutamate in the cytosol. Isoleucine Transaminase (EC 2.6.1.42), encoded by Citrobacter_freundii_FDAARGOS_73__.RAST.CDS.4348.
- 3-methyl-2-oxopentanoate + Coenzyme A + Nicotinamide adenine dinucleotide -> 2-methylbutanoyl-CoA(4-) + Carbon dioxide + Nicotinamide adenine dinucleotide - reduced in the cytosol. 2-oxoisovalerate dehydrogenase (acylating; 3-methyl-2-oxopentanoate) (EC 1.2.1.25), no gene assigned.
- 2 2-methylbutanoyl-CoA(4-) + O2 -> 2 2-methylcrotonoyl-CoA(4-) + 2 Water in the cytosol. (S)-2-methylbutanoyl-CoA:oxygen 2,3-oxidoreductase (EC 1.3.8.1), encoded by Citrobacter_freundii_FDAARGOS_73__.RAST.CDS.319.
- 2-Oxoglutarate + L-leucine <-> 4-methyl-2-oxopentanoate + L-glutamate in the cytosol. Leucine Transaminase (EC 2.6.1.42, 2.6.1.6, 2.6.1.67), encoded by Citrobacter_freundii_FDAARGOS_73__.RAST.CDS.4348.
- 4-methyl-2-oxopentanoate + Coenzyme A + Nicotinamide adenine dinucleotide <-> Carbon dioxide + Isovaleryl-CoA + Nicotinamide adenine dinucleotide - reduced in the cytosol. 2-oxoisovalerate dehydrogenase (acylating; 4-methyl-2-oxopentaoate) (EC 1.2.1.25), no gene assigned.
- (R)-2,3-Dihydroxy-3-methylpentanoate -> 3-methyl-2-oxopentanoate + Water in the cytosol. Dihydroxy-acid dehydratase (2,3-dihydroxy-3-methylpentanoate) (EC 4.2.1.9), encoded by Citrobacter_freundii_FDAARGOS_73__.RAST.CDS.4349.
- 3-hydroxy-2-methylpropanoate + Nicotinamide adenine dinucleotide -> 2-methyl-3-oxopropanoate + proton + Nicotinamide adenine dinucleotide - reduced in the cytosol. 3 hydroxyisobutyrate dehydrogenase (EC 1.1.1.31), encoded by Citrobacter_freundii_FDAARGOS_73__.RAST.CDS.4413 or Citrobacter_freundii_FDAARGOS_73__.RAST.CDS.1654 or Citrobacter_freundii_FDAARGOS_73__.RAST.CDS.2645.
- 2-methyl-3-oxopropanoate + Coenzyme A + Nicotinamide adenine dinucleotide -> Carbon dioxide + Nicotinamide adenine dinucleotide - reduced + Propanoyl-CoA in the cytosol. methylmalonate-semialdehyde dehydrogenase (EC 1.2.1.27), encoded by Citrobacter_freundii_FDAARGOS_73__.RAST.CDS.2980.
- 3-Carboxy-2-hydroxy-4-methylpentanoate + Nicotinamide adenine dinucleotide <-> 3-Carboxy-4-methyl-2-oxopentanoate + proton + Nicotinamide adenine dinucleotide - reduced in the cytosol. 3-isopropylmalate dehydrogenase (EC 1.1.1.85), encoded by Citrobacter_freundii_FDAARGOS_73__.RAST.CDS.173.
- 3-Carboxy-4-methyl-2-oxopentanoate + proton -> 4-methyl-2-oxopentanoate + Carbon dioxide in the cytosol. 2-Oxo-4-methyl-3-carboxypentanoate decarboxylation (EC 1.1.1.85), no gene assigned.
- 3-Carboxy-2-hydroxy-4-methylpentanoate <-> 2-Isopropylmaleate + Water in the cytosol. 3-isopropylmalate dehydratase (EC 4.2.1.33), encoded by Citrobacter_freundii_FDAARGOS_73__.RAST.CDS.171 or Citrobacter_freundii_FDAARGOS_73__.RAST.CDS.172 or (Citrobacter_freundii_FDAARGOS_73__.RAST.CDS.171 and Citrobacter_freundii_FDAARGOS_73__.RAST.CDS.172).
- 2-Isopropylmaleate + Water <-> 3-Carboxy-3-hydroxy-4-methylpentanoate in the cytosol. 2-isopropylmalate hydratase (EC 4.2.1.33), encoded by Citrobacter_freundii_FDAARGOS_73__.RAST.CDS.171 or Citrobacter_freundii_FDAARGOS_73__.RAST.CDS.172 or (Citrobacter_freundii_FDAARGOS_73__.RAST.CDS.171 and Citrobacter_freundii_FDAARGOS_73__.RAST.CDS.172).
- (R)-2,3-Dihydroxy-3-methylbutanoate + Nicotinamide adenine dinucleotide phosphate <-> (S)-2-Acetolactate + proton + Nicotinamide adenine dinucleotide phosphate - reduced in the cytosol. ketol-acid reductoisomerase (2,3-dihydroxy-3-methylbutanoate) (EC 1.1.1.86), encoded by Citrobacter_freundii_FDAARGOS_73__.RAST.CDS.4353.
- (S)-2-Acetolactate + Thiamine diphosphate <-> Hydroxy ethyl Thiamin diphosphate + Pyruvate in the cytosol. 2-Acetolactate pyruvate-lyase (carboxylating) (EC 2.2.1.6), encoded by (Citrobacter_freundii_FDAARGOS_73__.RAST.CDS.177 or Citrobacter_freundii_FDAARGOS_73__.RAST.CDS.4347 or Citrobacter_freundii_FDAARGOS_73__.RAST.CDS.4276) and (Citrobacter_freundii_FDAARGOS_73__.RAST.CDS.176 or Citrobacter_freundii_FDAARGOS_73__.RAST.CDS.4277 or Citrobacter_freundii_FDAARGOS_73__.RAST.CDS.4346).
- 2-Oxobutanoate + Hydroxy ethyl Thiamin diphosphate <-> (S)-2-Aceto-2-hydroxybutanoate + Thiamine diphosphate in the cytosol. (S)-2-Aceto-2-hydroxybutanoate pyruvate-lyase (carboxylating) (EC 2.2.1.6), encoded by (Citrobacter_freundii_FDAARGOS_73__.RAST.CDS.4276 or Citrobacter_freundii_FDAARGOS_73__.RAST.CDS.4347 or Citrobacter_freundii_FDAARGOS_73__.RAST.CDS.177) and (Citrobacter_freundii_FDAARGOS_73__.RAST.CDS.176 or Citrobacter_freundii_FDAARGOS_73__.RAST.CDS.4277 or Citrobacter_freundii_FDAARGOS_73__.RAST.CDS.4346).
- proton + Pyruvate + Thiamine diphosphate -> Carbon dioxide + Hydroxy ethyl Thiamin diphosphate in the cytosol. pyruvatethiamin diphosphate acetaldehydetransferase (EC 2.2.1.6), encoded by Citrobacter_freundii_FDAARGOS_73__.RAST.CDS.2675 or ((Citrobacter_freundii_FDAARGOS_73__.RAST.CDS.4276 or Citrobacter_freundii_FDAARGOS_73__.RAST.CDS.4347 or Citrobacter_freundii_FDAARGOS_73__.RAST.CDS.177) and (Citrobacter_freundii_FDAARGOS_73__.RAST.CDS.4277 or Citrobacter_freundii_FDAARGOS_73__.RAST.CDS.4346 or Citrobacter_freundii_FDAARGOS_73__.RAST.CDS.176)) or Citrobacter_freundii_FDAARGOS_73__.RAST.CDS.212.
- S-Acetyldihydrolipoamide + Thiamine diphosphate -> Hydroxy ethyl Thiamin diphosphate + lipoamide in the cytosol. Lipoamide synthase (EC 1.2.4.1), encoded by Citrobacter_freundii_FDAARGOS_73__.RAST.CDS.212.
- (S)-2-Acetolactate <-> 2-Oxo-3-hydroxyisovalerate in the cytosol. (S)-2-Acetolactate isomerase (EC 5.4.99.3, 1.1.1.86), encoded by Citrobacter_freundii_FDAARGOS_73__.RAST.CDS.4353.
- (R)-2,3-Dihydroxy-3-methylbutanoate + Nicotinamide adenine dinucleotide phosphate <-> 2-Oxo-3-hydroxyisovalerate + proton + Nicotinamide adenine dinucleotide phosphate - reduced in the cytosol. ketol-acid reductoisomerase (2,3-dihydroxy-3-methylbutanoate) (EC 1.1.1.86), encoded by Citrobacter_freundii_FDAARGOS_73__.RAST.CDS.4353.
- 2-methylacetoacetyl-CoA(4-) + Coenzyme A -> Acetyl-CoA + Propanoyl-CoA in the cytosol. 2-Methylacetyl-CoA thiolase (EC 2.3.1.16), encoded by Citrobacter_freundii_FDAARGOS_73__.RAST.CDS.1653 or Citrobacter_freundii_FDAARGOS_73__.RAST.CDS.2544 or Citrobacter_freundii_FDAARGOS_73__.RAST.CDS.4412 or Citrobacter_freundii_FDAARGOS_73__.RAST.CDS.2646.
- proton + (S)-methylmalonyl-CoA(5-) -> Carbon dioxide + Propanoyl-CoA in the cytosol. Methylmalonyl Coenzyme A Decarboxylase (EC 4.1.1.9), encoded by Citrobacter_freundii_FDAARGOS_73__.RAST.CDS.3390.
- Coenzyme A + Nicotinamide adenine dinucleotide + Propanal -> proton + Nicotinamide adenine dinucleotide - reduced + Propanoyl-CoA in the cytosol. methylmalonate-semialdehyde dehydrogenase (propanol) (EC 1.2.1.27), encoded by Citrobacter_freundii_FDAARGOS_73__.RAST.CDS.2288.
- Coenzyme A + 3-oxopropanoate + Nicotinamide adenine dinucleotide -> Acetyl-CoA + Carbon dioxide + Nicotinamide adenine dinucleotide - reduced in the cytosol. methylmalonate-semialdehyde dehydrogenase (malonic semialdehyde) (EC 1.2.1.27), encoded by Citrobacter_freundii_FDAARGOS_73__.RAST.CDS.2980.
- Acetoacetate + Succinyl-CoA -> Acetoacetyl-CoA + Succinate in the cytosol. 3-oxoacid CoA-transferase (Succinyl-CoA: acetoacetate) (EC 2.8.3.5), encoded by Citrobacter_freundii_FDAARGOS_73__.RAST.CDS.1652 or Citrobacter_freundii_FDAARGOS_73__.RAST.CDS.1651.

Genes: Citrobacter_freundii_FDAARGOS_73__.RAST.CDS.4353, Citrobacter_freundii_FDAARGOS_73__.RAST.CDS.174, Citrobacter_freundii_FDAARGOS_73__.RAST.CDS.4276, Citrobacter_freundii_FDAARGOS_73__.RAST.CDS.4347, Citrobacter_freundii_FDAARGOS_73__.RAST.CDS.177, Citrobacter_freundii_FDAARGOS_73__.RAST.CDS.176, Citrobacter_freundii_FDAARGOS_73__.RAST.CDS.4277, Citrobacter_freundii_FDAARGOS_73__.RAST.CDS.4346, Citrobacter_freundii_FDAARGOS_73__.RAST.CDS.2675, Citrobacter_freundii_FDAARGOS_73__.RAST.CDS.212, Citrobacter_freundii_FDAARGOS_73__.RAST.CDS.319, Citrobacter_freundii_FDAARGOS_73__.RAST.CDS.4349, Citrobacter_freundii_FDAARGOS_73__.RAST.CDS.4413, Citrobacter_freundii_FDAARGOS_73__.RAST.CDS.1654, Citrobacter_freundii_FDAARGOS_73__.RAST.CDS.2645, Citrobacter_freundii_FDAARGOS_73__.RAST.CDS.4348, Citrobacter_freundii_FDAARGOS_73__.RAST.CDS.173, Citrobacter_freundii_FDAARGOS_73__.RAST.CDS.171, Citrobacter_freundii_FDAARGOS_73__.RAST.CDS.172, Citrobacter_freundii_FDAARGOS_73__.RAST.CDS.1653, Citrobacter_freundii_FDAARGOS_73__.RAST.CDS.2544, Citrobacter_freundii_FDAARGOS_73__.RAST.CDS.4412, Citrobacter_freundii_FDAARGOS_73__.RAST.CDS.2646, Citrobacter_freundii_FDAARGOS_73__.RAST.CDS.3390, Citrobacter_freundii_FDAARGOS_73__.RAST.CDS.2980, Citrobacter_freundii_FDAARGOS_73__.RAST.CDS.2288, Citrobacter_freundii_FDAARGOS_73__.RAST.CDS.1652, Citrobacter_freundii_FDAARGOS_73__.RAST.CDS.1651, Citrobacter_freundii_FDAARGOS_73__.RAST.CDS.4151